Organism: Magnolia biondii
Source: MapMan bin assignment (PLAZA 5.0)

Genes assigned to this bin (4):
MBI03_g11147_MAGBIO, MBI12_g02420_MAGBIO, MBI16_g03098_MAGBIO, MBI19_g43180_MAGBIO

MapMan bin: Carbohydrate metabolism > oxidative pentose phosphate pathway > oxidative phase > 6-phosphogluconolactonase
Identifier: 3.9.1.2
Parent bin: Carbohydrate metabolism > oxidative pentose phosphate pathway > oxidative phase
